Pathway: Endocytosis - Bucephala clangula (common goldeneye)
KEGG pathway bcla04144
Organism: Bucephala clangula (common goldeneye) (Eukaryotes > Animals > Birds > Anseriformes)
The steps and any description are KEGG's general ones. This genome's genes are matched to them by orthology.
Only part of this genome's gene assignments is listed here.
Class: Cellular Processes > Transport and catabolism

[Interactions and regulation (reference wiring, genes placed by orthology)]
- The complex of SH3KBP1 + SH3GLB1 binds EGFR group (EGFR, PDGFRA, FGFR2, FGFR3, FGFR4, IGF1R).
- The complex of EPN2/EPN3 + EPS15/EPS15L1 binds EGFR group.
- NEDD4L/MDM2 ubiquitinates EGFR group.
- The complex of GRK4 group (GRK4, GRK5, GRK6, LOC308453716) + ARRB1 phosphorylates LOC308443685/LOC308443841/LOC308445673.
- SRC phosphorylates CAV1/CAV2/CAV3.
- RAB11FIP5/RAB11FIP2 binds RAB11A/LOC308454216.
- VPS45 binds RBSN.
- CHMP1A/CHMP1B binds CHMP2A.

[Genes]
- PIP5K1C (308453429): 1-phosphatidylinositol-4-phosphate 5-kinase [K00889; EC 2.7.1.68]
- PIP5K1A (308454419): 1-phosphatidylinositol-4-phosphate 5-kinase [K00889; EC 2.7.1.68]
- PIP5K1B (308455255): 1-phosphatidylinositol-4-phosphate 5-kinase [K00889; EC 2.7.1.68]
- PLD1 (308447433): phospholipase D1/2 [K01115; EC 3.1.4.4]
- DNM3 (308446631): dynamin 1/3 [K01528; EC 3.6.5.5]
- DNM1 (308451286): dynamin 1/3 [K01528; EC 3.6.5.5]
- HSPA8 (308452180): heat shock 70kDa protein 1/6/8 [K03283]
- LOC308443685 (308443685): C-C chemokine receptor type 5 [K04180]
- LOC308443841 (308443841): C-C chemokine receptor type 5 [K04180]
- PARD3 (308443979): partitioning defective protein 3 [K04237]
- EGFR (308443565): epidermal growth factor receptor [K04361; EC 2.7.10.1]
- PDGFRA (308442576): platelet-derived growth factor receptor alpha [K04363; EC 2.7.10.1]
- CDC42 (308452032): cell division control protein 42 [K04393]
- ARRB1 (308445331): beta-arrestin [K04439]
- SMAD2 (308455599): mothers against decapentaplegic homolog 2 [K04500]
- CLTB (308449406): clathrin light chain B [K04645]
- CLTCL1 (308450634): clathrin heavy chain [K04646]
- CLTC (308451664): clathrin heavy chain [K04646]
- ZFYVE9 (308446921): MAD, mothers against decapentaplegic interacting protein [K04679]
- ZFYVE16 (308455604): MAD, mothers against decapentaplegic interacting protein [K04679]
- LOC308445673 (308445673): C-X-C chemokine receptor type 2 [K05050]
- IL2RA (308442099): interleukin 2 receptor alpha [K05068]
- IL2RB (308441640): interleukin 2 receptor beta [K05069]
- IGF1R (308448146): insulin-like growth factor 1 receptor [K05087; EC 2.7.10.1]
- FGFR2 (308446043): fibroblast growth factor receptor 2 [K05093; EC 2.7.10.1]
- FGFR3 (308443050): fibroblast growth factor receptor 3 [K05094; EC 2.7.10.1]
- FGFR4 (308449382): fibroblast growth factor receptor 4 [K05095; EC 2.7.10.1]
- SRC (308449992): tyrosine-protein kinase Src [K05704; EC 2.7.10.2]
- GIT1 (308451552): G protein-coupled receptor kinase interactor 1 [K05737]
- ARPC5 (308446606): actin related protein 2/3 complex, subunit 5 [K05754]
- ARPC5L (308451221): actin related protein 2/3 complex, subunit 5 [K05754]
- ARPC4 (308447512): actin related protein 2/3 complex, subunit 4 [K05755]
- ARPC3 (308450408): actin related protein 2/3 complex, subunit 3 [K05756]
- ARPC1B (308449568): actin related protein 2/3 complex, subunit 1A/1B [K05757]
- ARPC1A (308449922): actin related protein 2/3 complex, subunit 1A/1B [K05757]
- ARPC2 (308445379): actin related protein 2/3 complex, subunit 2 [K05758]
- PRKCI (308447216): atypical protein kinase C iota type [K06069; EC 2.7.11.13]
- PARD6G (308441388): partitioning defective protein 6 [K06093]
- PARD6A (308448618): partitioning defective protein 6 [K06093]
- PARD6B (308450106): partitioning defective protein 6 [K06093]
- CAV1 (308442067): caveolin 1 [K06278]
- TFRC (308447412): transferrin receptor [K06503]
- IGF2R (308440615): insulin-like growth factor 2 receptor [K06564]
- MDM2 (308442375): E3 ubiquitin-protein ligase Mdm2 [K06643; EC 2.3.2.27]
- LOC308454618 (308454618): MHC class I antigen [K06751]
- LOC308454619 (308454619): MHC class I antigen [K06751]
- RAB5A (308443571): Ras-related protein Rab-5A [K07887]
- RAB5B (308454025): Ras-related protein Rab-5B [K07888]
- RAB8A (308453298): Ras-related protein Rab-8A [K07901]
- RAB10 (308457249): Ras-related protein Rab-10 [K07903]
- RAB11A (308447898): Ras-related protein Rab-11A [K07904]
- LOC308454216 (308454216): Ras-related protein Rab-11A [K07904]
- ARF1 (308443990): ADP-ribosylation factor 1/2 [K07937]
- ARF3 (308453904): ADP-ribosylation factor 3 [K07938]
- ARF4 (308447559): ADP-ribosylation factor 4 [K07939]
- ARF5 (308442040): ADP-ribosylation factor 5 [K07940]
- ARF6 (308444574): ADP-ribosylation factor 6 [K07941]
- GRK4 (308442574): G protein-coupled receptor kinase [K08291; EC 2.7.11.16]
- GRK5 (308445959): G protein-coupled receptor kinase [K08291; EC 2.7.11.16]
- GRK6 (308449418): G protein-coupled receptor kinase [K08291; EC 2.7.11.16]
- LOC308453716 (308453716): G protein-coupled receptor kinase [K08291; EC 2.7.11.16]
- DNAJC6 (308446460): DnaJ homolog subfamily C member 6 [K09526]
- LOC308447955 (308447955): E3 SUMO-protein ligase PML [K10054; EC 2.3.2.-]
- PML (308448071): E3 SUMO-protein ligase PML [K10054; EC 2.3.2.-]
- CAPZA3 (308441662): F-actin-capping protein subunit alpha [K10364]
- CAPZA2 (308442107): F-actin-capping protein subunit alpha [K10364]
- CAPZA1 (308452743): F-actin-capping protein subunit alpha [K10364]
- CAPZB (308451915): F-actin-capping protein subunit beta [K10365]
- KIF5B (308444034): kinesin family member 5 (plus-end-directed kinesin ATPase) [K10396; EC 5.6.1.3]
- KIF5C (308445776): kinesin family member 5 (plus-end-directed kinesin ATPase) [K10396; EC 5.6.1.3]
- SH3GLB1 (308446970): endophilin-B1 [K11248]
- AP2A2 (308444814): AP-2 complex subunit alpha [K11824]
- AP2B1 (308451473): AP-2 complex subunit beta-1 [K11825]
- AP2M1 (308447201): AP-2 complex subunit mu-1 [K11826]
- AP2S1 (308454593): AP-2 complex subunit sigma-1 [K11827]
- USP8 (308448212): ubiquitin carboxyl-terminal hydrolase 8 [K11839; EC 3.4.19.12]
- STAMBP (308453757): STAM-binding protein [K11866; EC 3.4.19.12]
- HGS (308451071): hepatocyte growth factor-regulated tyrosine kinase substrate [K12182]
- TSG101 (308445003): ESCRT-I complex subunit TSG101 [K12183]
- VPS28 (308441344): ESCRT-I complex subunit VPS28 [K12184]
- VPS37A (308443027): ESCRT-I complex subunit VPS37 [K12185]
- VPS37C (308444792): ESCRT-I complex subunit VPS37 [K12185]
- VPS37B (308450606): ESCRT-I complex subunit VPS37 [K12185]
- VPS37D (308451501): ESCRT-I complex subunit VPS37 [K12185]
- SNF8 (308452875): ESCRT-II complex subunit VPS22 [K12188]
- VPS25 (308452880): ESCRT-II complex subunit VPS25 [K12189]
- CHMP2A (308454493): charged multivesicular body protein 2A [K12191]
- CHMP1A (308448660): charged multivesicular body protein 1 [K12197]
- CHMP1B (308448726): charged multivesicular body protein 1 [K12197]
- CHMP5 (308440847): charged multivesicular body protein 5 [K12198]
- SH3KBP1 (308444815): SH3 domain-containing kinase-binding protein 1 [K12470]
- EPN2 (308449932): epsin [K12471]
- EPN3 (308450752): epsin [K12471]
- EPS15 (308446895): epidermal growth factor receptor substrate 15 [K12472]
- EPS15L1 (308453350): epidermal growth factor receptor substrate 15 [K12472]
- DAB2 (308455317): disabled homolog 2 [K12475]
- EHD4 (308444996): EH domain-containing protein 4 [K12477]
- EEA1 (308442459): early endosome antigen 1 [K12478]
- VPS45 (308454397): vacuolar protein sorting-associated protein 45 [K12479]
- RABEP1 (308451630): Rab GTPase-binding effector protein 1 [K12480]
- RBSN (308447837): rabenosyn-5 [K12481]
- RUFY2 (308446064): RUN and FYVE domain-containing protein 1/2 [K12482]
- RUFY1 (308449122): RUN and FYVE domain-containing protein 1/2 [K12482]
- RAB11FIP5 (308442791): Rab11 family-interacting protein 1/2/5 [K12484]
- RAB11FIP2 (308445830): Rab11 family-interacting protein 1/2/5 [K12484]
- GIT2 (308450691): G protein-coupled receptor kinase interactor 2 [K12487]
- ASAP1 (308440791): Arf-GAP with SH3 domain, ANK repeat and PH domain-containing protein [K12488]
- LOC308450125 (308450125): Arf-GAP with SH3 domain, ANK repeat and PH domain-containing protein [K12488]
- ASAP3 (308452430): Arf-GAP with SH3 domain, ANK repeat and PH domain-containing protein [K12488]
- ASAP2 (308456745): Arf-GAP with SH3 domain, ANK repeat and PH domain-containing protein [K12488]
- ACAP2 (308447396): Arf-GAP with coiled-coil, ANK repeat and PH domain-containing protein [K12489]
- ACAP3 (308451932): Arf-GAP with coiled-coil, ANK repeat and PH domain-containing protein [K12489]
- ARFGAP2 (308444243): ADP-ribosylation factor GTPase-activating protein 2/3 [K12493]
- ARFGAP3 (308452840): ADP-ribosylation factor GTPase-activating protein 2/3 [K12493]
- PSD (308446286): PH and SEC7 domain-containing protein [K12494]
- PSD2 (308449306): PH and SEC7 domain-containing protein [K12494]
- PSD3 (308455241): PH and SEC7 domain-containing protein [K12494]
- IQSEC3 (308442408): IQ motif and SEC7 domain-containing protein [K12495]
- IQSEC1 (308447749): IQ motif and SEC7 domain-containing protein [K12495]
- CAV2 (308441940): caveolin 2 [K12958]
- CAV3 (308447830): caveolin 3 [K12959]
- NEDD4L (308455598): E3 ubiquitin-protein ligase NEDD4-like [K13305; EC 2.3.2.26]
- LOC308442195 (308442195): folate receptor [K13649]
- CHMP7 (308453764): charged multivesicular body protein 7 [K15053]
- SNX4 (308445536): sorting nexin-4 [K17919]
- ARAP1 (308454796): Arf-GAP with Rho-GAP domain, ANK repeat and PH domain-containing protein 1 [K18439]
- ARAP2 (308442665): Arf-GAP with Rho-GAP domain, ANK repeat and PH domain-containing protein 2 [K18440]
- CYTH4 (308441732): cytohesin [K18441]
- CYTH3 (308449803): cytohesin [K18441]
- CYTH1 (308450765): cytohesin [K18441]
- GBF1 (308446284): Golgi-specific brefeldin A-resistance guanine nucleotide exchange factor 1 [K18443]
- WASHC1 (308442488): WASH complex subunit 1 [K18461]
- WASHC5 (308440830): WASH complex subunit 5 [K18464]
- WASHC4 (308442022): WASH complex subunit 4 [K18465]
- VPS26A (308446082): vacuolar protein sorting-associated protein 26A/B [K18466]
- VPS26B (308452182): vacuolar protein sorting-associated protein 26A/B [K18466]
- VPS29 (308450386): vacuolar protein sorting-associated protein 29 [K18467]
- LOC308450507 (308450507): vacuolar protein sorting-associated protein 29 [K18467]
- VPS35 (308448630): vacuolar protein sorting-associated protein 35 [K18468]
- ACTR3B (308443678): actin-related protein 3 [K18584]
- ACTR3 (308445451): actin-related protein 3 [K18584]
- SPART (308457063): spartin [K19366]
- SPG21 (308448177): maspardin [K19367]
- ZFYVE27 (308445888): protrudin [K19368]
- IST1 (308448628): vacuolar protein sorting-associated protein IST1 [K19476]
- SMAD3 (308448208): mothers against decapentaplegic homolog 3 [K23605]
- WASL (308441565): neural Wiskott-Aldrich syndrome protein [K23612]
